Carbohydrate metabolism > sucrose metabolism > degradation > invertase activities > alkaline sucrose-specific invertase (CIN)
Spirodela polyrhiza, MapMan bin assignment (MapMan store resource 545)

Identifier: 3.1.4.1.3
Parent bin: Carbohydrate metabolism > sucrose metabolism > degradation > invertase activities

Genes assigned to this bin (5):
- spipo0g0007700
- spipo13g0010800
- spipo3g0020700
- spipo4g0116600
- spipo7g0042700
